Regulon: Bv1_003980_zfhn targets
Species: Beta vulgaris
Database: PlantRegMap
Method: promoter scan with the factor's binding motif, no further support

Genes with the motif in their promoter (423):
Bv1_001420_jfuq, Bv1_001800_pxgh, Bv1_002190_gtmz, Bv1_003960_dren, Bv1_004050_rawf, Bv1_004090_exom, Bv1_005640_zdui, Bv1_005690_hemo, Bv1_007300_dzsw, Bv1_008300_trzc, Bv1_008710_zecj, Bv1_008730_eygk, Bv1_009010_apru, Bv1_009080_uztw, Bv1_009530_rznm, Bv1_009580_ogpe, Bv1_009620_irrt, Bv1_009980_fpdy, Bv1_010490_xhwh, Bv1_010750_sghe, Bv1_010770_rsxc, Bv1_011030_pzmq, Bv1_011130_tyza, Bv1_011840_xsqo, Bv1_012040_sgry,
Bv1_012090_ffjk, Bv1_013630_pcat, Bv1_013831z180, Bv1_014060_gwsx, Bv1_014981z221, Bv1_016110_ghsy, Bv1_017840_jhfd, Bv1_020940_guem, Bv1_021630_kjnk, Bv1_022961z321, Bv2_023570_xxaq, Bv2_025570_aetz, Bv2_027080_zdoy, Bv2_028370_yfeg, Bv2_028540_pjom, Bv2_028610_jppd, Bv2_029290_wqtu, Bv2_029710_dytg, Bv2_030220_eyqr, Bv2_031280_uige, Bv2_031750_rqdc, Bv2_033200_kokn, Bv2_033240_kpqu, Bv2_033610_cqxz, Bv2_036880_ugrg,
Bv2_037310_qqwg, Bv2_037931z463, Bv2_038881z494, Bv2_038990_nqpe, Bv2_039190_cqjs, Bv2_039360_yzyu, Bv2_039551z524, Bv2_039811z538, Bv2_039891z543, Bv2_040000_gqzi, Bv2_040111z547, Bv2_040300_xrpk, Bv2_040650_gupr, Bv2_040871z562, Bv2_041390_fjuq, Bv2_041690_josd, Bv2_041830_atex, Bv2_042470_ypek, Bv2_042880_ryrq, Bv2_043980_ckno, Bv2_044010_sooi, Bv2_045770_fjxp, Bv2_045860_dter, Bv2_045880_uyam, Bv2_046780_sfha,
Bv2_047140_szjp, Bv2_047260_hzch, Bv3_047980_ftmn, Bv3_049680_rihe, Bv3_050980_ewna, Bv3_051320_dudg, Bv3_051610_zttw, Bv3_051820_nxmx, Bv3_052680_rsmn, Bv3_053520_tywj, Bv3_055830_swgf, Bv3_056431z711, Bv3_057210_exji, Bv3_057260_qzpk, Bv3_057820_ywaa, Bv3_058011z741, Bv3_058070_ijjg, Bv3_058080_fkgu, Bv3_058190_qtqx, Bv3_058950_artk, Bv3_060111z773, Bv3_060140_qndu, Bv3_061210_auoq, Bv3_062110_yrpi, Bv3_062340_hpte,
Bv3_062560_kcar, Bv3_062660_ecfo, Bv3_062680_mdnn, Bv3_064860_mkfi, Bv3_064910_jhrt, Bv3_066180_wzmi, Bv3_066230_iacd, Bv3_066400_kpyc, Bv3_066950_itpc, Bv3_067220_hrds, Bv3_067340_aggh, Bv3_068020_ojjx, Bv3_070051z911, Bv3_070290_ogqu, Bv4_072880_cksm, Bv4_073430_tehx, Bv4_073850_uqnm, Bv4_074390_ourj, Bv4_074620_fono, Bv4_074930_mers, Bv4_077040_zyrf, Bv4_077340_doya, Bv4_078550_zkgu, Bv4_079360_xhxe, Bv4_079800_yfga,
Bv4_079990_duqz, Bv4_080230_iiuj, Bv4_081511z977, Bv4_082200_aqse, Bv4_084140_rada, Bv4_084300_ckkx, Bv4_084350_erjh, Bv4_085651z1062, Bv4_085651z1063, Bv4_086860_rxfn, Bv4_086871z1090, Bv4_087670_eqta, Bv4_088110_efqj, Bv4_089410_cssp, Bv4_089470_tijh, Bv4_089810_apcj, Bv4_090590_xxzp, Bv4_090960_anhi, Bv4_091260_sroh, Bv4_091270_zsns, Bv4_091280_sfzp, Bv4_091511z1145, Bv4_092300_canj, Bv4_092370_cxsc, Bv4_094410_gszm,
Bv4_094830_yuag, Bv4_095090_knhe, Bv4_095781z1250, Bv4_095790_kscz, Bv4_095800_rgfa, Bv4_097000_hmgm, Bv4_097280_uiny, Bv5_098320_mkhi, Bv5_098660_quxe, Bv5_099420_dudi, Bv5_100450_ygei, Bv5_100480_xcnx, Bv5_101220_gwan, Bv5_101500_mrdf, Bv5_102820_sdnn, Bv5_104820_tzky, Bv5_105440_sokw, Bv5_106490_fawt, Bv5_107680_opkg, Bv5_109010_kqwg, Bv5_111110_ecah, Bv5_111471z1531, Bv5_112430_teig, Bv5_112730_efik, Bv5_113530_ofgq,
Bv5_113900_xqws, Bv5_115000_exyn, Bv5_116000_mnrq, Bv5_116420_qdug, Bv5_116510_aucf, Bv5_119080_qfsa, Bv5_119790_pora, Bv5_119840_oyrc, Bv5_120230_imkw, Bv5_120760_hefk, Bv5_121000_kpyy, Bv5_121710_gyfi, Bv5_122340_gsnu, Bv5_123150_tjpn, Bv5_123460_awqj, Bv5_123770_zche, Bv5_124151z1696, Bv5_124610_jfkc, Bv5_126260_ftue, Bv5_126460_fsuf, Bv5_126870_gutd, Bv5_127040_gxzp, Bv6_127220_napd, Bv6_127440_daxq, Bv6_127570_zmtd,
Bv6_129840_ycng, Bv6_130640_ssnu, Bv6_131331z1805, Bv6_131920_ekns, Bv6_132580_zkyr, Bv6_133020_eaye, Bv6_133430_gxzr, Bv6_133510_sywa, Bv6_133520_ayus, Bv6_134360_tyde, Bv6_135480_ktgm, Bv6_135920_agmc, Bv6_136420_wgyk, Bv6_137530_mjac, Bv6_137861z1841, Bv6_137960_fwdt, Bv6_137970_zweq, Bv6_139751z1881, Bv6_139811z1884, Bv6_139940_wqsk, Bv6_140291z1898, Bv6_141021z1913, Bv6_141040_kmip, Bv6_141050_tjei, Bv6_141080_tcjf,
Bv6_141181z1918, Bv6_141400_trjt, Bv6_142071z1953, Bv6_142750_smcu, Bv6_143581z2014, Bv6_143610_xptg, Bv6_143721z2021, Bv6_145661z2105, Bv6_145681z2107, Bv6_146390_yezp, Bv6_146691z2138, Bv6_147780_sxrd, Bv6_148230_nsuc, Bv6_148690_cwdk, Bv6_151310_dsnf, Bv6_152940_miai, Bv6_153980_hihh, Bv6_156240_ynry, Bv7_156520_dpin, Bv7_156790_fwwi, Bv7_158180_jsqu, Bv7_159160_zgup, Bv7_159351z2285, Bv7_159390_suoj, Bv7_159480_mizc,
Bv7_160200_gxzo, Bv7_161030_qzxz, Bv7_161061z2307, Bv7_161450_dxky, Bv7_161911z2332, Bv7_162010_thhe, Bv7_162161z2337, Bv7_162520_mfxz, Bv7_162780_jhfn, Bv7_163211z2359, Bv7_163820_rrim, Bv7_164021z2400, Bv7_165660_efzf, Bv7_166190_cmyu, Bv7_168820_kkpi, Bv7_169370_ujfo, Bv7_169830_sxui, Bv7_171650_znyz, Bv7_173940_axnz, Bv7_174690_ktso, Bv7_175160_upkn, Bv7_175720_xxez, Bv7_177360_rasf, Bv7_177361z2622, Bv7_177620_jcem,
Bv7_178030_xpot, Bv7_178370_zkfo, Bv7_178410_sgjn, Bv7_179330_wsxw, Bv7_179340_radm, Bv7_179810_aypm, Bv7_180451z2686, Bv7_180480_gezh, Bv7_180491z2688, Bv7_180560_jqcd, Bv7_180651z2696, Bv8_180900_cygy, Bv8_181400_zguf, Bv8_181470_emae, Bv8_182250_amkx, Bv8_182450_hisu, Bv8_182630_efmo, Bv8_183100_jmyj, Bv8_183301z2709, Bv8_183480_emcq, Bv8_184770_ifjr, Bv8_185120_ngyr, Bv8_185901z2735, Bv8_187650_ktxm, Bv8_187910_woqj,
Bv8_188670_muyj, Bv8_190290_tyoi, Bv8_190460_kyrm, Bv8_190620_hfmn, Bv8_191850_yunr, Bv8_192460_rjtm, Bv8_192470_chsm, Bv8_192990_fxix, Bv8_193790_xrnh, Bv8_194060_eeyd, Bv8_194880_magc, Bv8_195030_xfag, Bv8_195300_puof, Bv8_195330_sorc, Bv8_195340_ndws, Bv8_195560_jcjh, Bv8_196130_qeeq, Bv8_196990_guwj, Bv8_198540_yocn, Bv8_198720_xjoi, Bv8_198730_khqq, Bv8_198790_fcma, Bv8_200030_pkyf, Bv8_200350_akki, Bv8_200750_cpfn,
Bv8_201710_zryc, Bv9_202320_aiyj, Bv9_202710_keyx, Bv9_204751z3031, Bv9_204810_fain, Bv9_206710_cpyz, Bv9_207161z3093, Bv9_207161z3094, Bv9_207420_eind, Bv9_207840_wmqz, Bv9_209230_cxpu, Bv9_209760_itrt, Bv9_211290_chfe, Bv9_211850_dgqj, Bv9_212401z3276, Bv9_213230_caoj, Bv9_213600_wsfu, Bv9_216860_tmjz, Bv9_216920_hwem, Bv9_218420_jhhe, Bv9_218440_qnyp, Bv9_219400_jqpq, Bv9_219780_srym, Bv9_220520_simc, Bv9_221250_jhjr,
Bv9_221460_zwrp, Bv9_223190_cppa, Bv9_223900_kejr, Bv9_224700_trzx, Bv9_226001z3376, Bv_000901z23, Bv_001351z33, Bv_002071z66, Bv_002600_mhch, Bv_003070_zitj, Bv_003300_iwmx, Bv_003570_qsqa, Bv_004260_grqa, Bv_004381z144, Bv_004630_emyw, Bv_005050_frcw, Bv_005340_fsgj, Bv_005800_ppiw, Bv_005911z182, Bv_006040_unrk, Bv_006800_uesk, Bv_007450_ojfj, Bv_008060_ujgo, Bv_010230_dhga, Bv_012731z395,
Bv_012970_tpju, Bv_013240_gpfq, Bv_015760_irkm, Bv_016441z606, Bv_016940_pirw, Bv_017371z760, Bv_018620_gnsh, Bv_018641z985, Bv_019061z1076, Bv_020171z1320, Bv_020910_deuq, Bv_020961z1444, Bv_022241z1691, Bv_023091z1860, Bv_023721z2006, Bv_024351z2093, Bv_024571z2138, Bv_026031z2453, Bv_026541z2564, Bv_027311z2736, Bv_027660_dfms, Bv_028101z2912, Bv_028680_ketm, Bv_029311z3220, Bv_030091z3404,
Bv_030651z3575, Bv_030860_twoc, Bv_030971z3685, Bv_031711z3882, Bv_031791z3907, Bv_031920_nzio, Bv_032011z3949, Bv_033261z4401, Bv_033531z4487, Bv_034871z4899, Bv_036001z5352, Bv_036471z5549, Bv_038811z6577, Bv_039291z6797, Bv_040151z7233, Bv_040261z7297, Bv_040490_jkqa, Bv_040781z7583, Bv_041001z7672, Bv_041421z7924, Bv_042471z8695, Bv_042620_mksg, Bv_042661z8869
